# Tp5g04220 targets

Organism: Thellungiella parvula
Source: PlantRegMap
Method: promoter motif matches that lie in conserved elements or pass the FunTFBS conservation filter

Targets with a functional binding site (FunTFBS) (211):
Tp6g39280, Tp3g16610, Tp4g04120, Tp6g40460, Tp6g04980, Tp3g16870, Tp4g27880, Tp3g33690, Tp6g29560, Tp1g25130, Tp1g40290, Tp5g27060, Tp2g16520, Tp6g19920, Tp6g38320, Tp4g15380, Tp2g13710, Tp2g13910, Tp3g15800, Tp1g34660, Tp5g00520, Tp5g04150, Tp4g26710, Tp1g25710, Tp3g08080,
Tp6g15000, Tp1g41820, Tp2g09630, Tp6g20780, Tp2g13850, Tp2g13840, Tp5g12980, Tp2g10550, Tp4g29260, Tp7g16270, Tp6g17700, Tp6g21080, Tp3g16280, Tp4g13690, Tp2g16530, Tp2g04130, Tp1g15930, Tp2g03440, Tp1g09400, Tp3g02850, Tp1g30920, Tp1g12730, Tp6g25350, Tp1g11680, Tp4g24890,
Tp6g22570, Tp6g15970, Tp1g07370, Tp2g30590, Tp6g32710, Tp2g22740, Tp5g25890, Tp1g30370, Tp5g11730, Tp6g34720, Tp4g00470, Tp5g28620, Tp3g13720, Tp7g03050, Tp6g34990, Tp2g27210, Tp1g03240, Tp2g14010, Tp3g04580, Tp6g17690, Tp3g21170, Tp3g06320, Tp1g10490, Tp6g34540, Tp6g23180,
Tp4g02120, Tp3g06680, Tp3g09200, Tp1g04410, Tp7g19990, Tp7g02390, Tp4g27290, Tp6g39260, Tp1g35240, Tp1g40910, Tp1g14430, Tp2g11190, Tp5g26800, Tp1g40050, Tp3g29350, Tp6g29770, Tp2g22750, Tp5g12990, Tp2g28640, Tp5g28050, Tp4g26700, Tp3g33550, Tp1g14940, Tp2g26900, Tp2g17740,
Tp5g28350, Tp4g24850, Tp4g21080, Tp6g35450, Tp1g15980, Tp4g21520, Tp6g01470, Tp5g28290, Tp3g05200, Tp7g14360, Tp3g32810, Tp5g26480, Tp1g17360, Tp1g14950, Tp7g16350, Tp4g21150, Tp2g13790, Tp4g29510, Tp4g14550, Tp7g34860, Tp7g23200, Tp1g27040, Tp2g01020, Tp4g15960, Tp4g19020,
Tp3g06250, Tp3g06670, Tp4g25460, Tp1g40300, Tp7g12490, Tp1g10480, Tp5g29010, Tp5g30260, Tp6g36270, Tp1g41830, Tp5g26810, Tp2g21540, Tp1g02090, Tp6g30630, Tp2g27340, Tp3g11970, Tp6g20650, Tp6g23050, Tp5g09290, Tp6g17380, Tp4g18420, Tp2g01480, Tp6g34600, Tp1g12510, Tp5g05880,
Tp6g37210, Tp4g25470, Tp7g33410, Tp4g18530, Tp5g25750, Tp4g29690, Tp2g27220, Tp7g36700, Tp5g02890, Tp2g21070, Tp7g34770, Tp5g31510, Tp7g31360, Tp5g06300, Tp1g41610, Tp2g02780, Tp5g02940, Tp5g23750, Tp6g19930, Tp2g21060, Tp3g33680, Tp5g07440, Tp6g36500, Tp3g05210, Tp3g07170,
Tp2g16090, Tp5g09300, Tp2g14920, Tp6g13380, Tp6g00530, Tp4g01300, Tp3g06180, Tp2g15520, Tp2g04470, Tp1g40360, Tp1g36410, Tp1g01710, Tp3g09380, Tp5g15670, Tp7g32200, Tp7g22990, Tp2g24590, Tp6g34130, Tp2g12370, Tp5g29860, Tp4g28310, Tp2g15510, Tp3g16750, Tp7g27260, Tp1g06330,
Tp3g28570, Tp4g13680, Tp3g05740, Tp7g22840, Tp2g16080, Tp7g15320, Tp3g20660, Tp4g02790, Tp1g41720, Tp3g05110, Tp3g06080

Targets with a motif in a conserved element (617):
Tp6g29850, Tp6g07560, Tp4g27890, Tp1g17310, Tp4g21370, Tp5g29430, Tp5g28650, Tp5g28940, Tp6g02820, Tp5g30510, Tp1g06280, Tp5g27150, Tp6g21120, Tp7g32910, Tp2g23990, Tp3g17800, Tp7g22400, Tp3g31290, Tp1g15840, Tp5g29140, Tp6g40520, Tp1g39560, Tp4g05180, Tp6g39980, Tp1g16020,
Tp6g20170, Tp3g24610, Tp5g26380, Tp4g23840, Tp6g24920, Tp3g20800, Tp1g02720, Tp5g14720, Tp2g11680, Tp2g14490, Tp5g02850, Tp3g11030, Tp7g35880, Tp7g31950, Tp2g08470, Tp5g10780, Tp7g17750, Tp3g33480, Tp2g18440, Tp1g05450, Tp1g01250, Tp7g18480, Tp2g17870, Tp5g23560, Tp5g24840,
Tp6g20100, Tp4g17910, Tp2g30740, Tp2g28750, Tp6g19890, Tp4g23870, Tp3g05770, Tp2g26590, Tp6g17150, Tp5g34120, Tp3g15210, Tp2g22450, Tp2g12770, Tp1g18590, Tp5g33060, Tp5g10770, Tp3g15220, Tp6g01950, Tp7g16800, Tp1g00580, Tp1g28360, Tp3g16430, Tp1g37160, Tp5g24430, Tp6g03350,
Tp4g21760, Tp7g30480, Tp3g05780, Tp4g26070, Tp5g11930, Tp7g17890, Tp2g04620, Tp1g22620, Tp3g09180, Tp7g30020, Tp3g22890, Tp2g12680, Tp2g08480, Tp3g09800, Tp3g03400, Tp6g13670, Tp1g09240, Tp6g21800, Tp3g06500, Tp7g26840, Tp4g29780, Tp1g35620, Tp1g38390, Tp7g17900, Tp2g29040,
Tp4g19370, Tp1g21370, Tp6g23450, Tp3g23020, Tp6g29230, Tp4g17990, Tp4g02970, Tp2g16370, Tp6g32280, Tp5g25950, Tp5g06060, Tp7g21920, Tp3g08250, Tp5g33930, Tp3g33340, Tp5g24270, Tp3g10730, Tp6g27450, Tp1g01660, Tp3g04970, Tp1g00380, Tp5g01290, Tp3g20440, Tp6g30690, Tp2g06370,
Tp1g14370, Tp1g10270, Tp2g10670, Tp2g27350, Tp5g31250, Tp6g17610, Tp1g26160, Tp1g00790, Tp6g16490, Tp5g10320, Tp7g23050, Tp7g28740, Tp7g01100, Tp1g07480, Tp1g41130, Tp1g16870, Tp7g03540, Tp5g13520, Tp2g00710, Tp7g35660, Tp1g20340, Tp3g06490, Tp6g05090, Tp2g13100, Tp3g31210,
Tp5g33090, Tp5g32890, Tp5g10120, Tp6g28500, Tp5g05380, Tp3g28470, Tp7g30360, Tp5g12830, Tp2g12450, Tp5g00490, Tp3g04350, Tp5g13880, Tp5g33660, Tp3g08660, Tp2g05000, Tp2g04050, Tp6g16000, Tp4g19170, Tp2g16810, Tp3g08500, Tp6g41230, Tp6g36940, Tp5g28210, Tp4g13800, Tp2g27740,
Tp2g20900, Tp4g20370, Tp2g21470, Tp5g22470, Tp3g16730, Tp1g12650, Tp3g08490, Tp7g03590, Tp2g11980, Tp5g24460, Tp6g32450, Tp7g27640, Tp7g28600, Tp2g09050, Tp4g13840, Tp2g20970, Tp7g13080, Tp5g22580, Tp2g24160, Tp5g05270, Tp6g25620, Tp5g27210, Tp4g19570, Tp2g15960, Tp4g08680,
Tp6g18890, Tp1g15610, Tp1g36520, Tp7g01920, Tp6g19240, Tp6g37170, Tp5g28380, Tp5g05500, Tp6g14600, Tp3g06570, Tp1g22330, Tp2g26980, Tp5g00090, Tp5g29040, Tp1g09080, Tp1g02920, Tp7g26420, Tp3g17900, Tp5g05390, Tp6g33210, Tp1g09700, Tp7g02760, Tp6g01280, Tp1g02560, Tp2g23210,
Tp7g00320, Tp6g04490, Tp4g27950, Tp6g10940, Tp5g06080, Tp7g33480, Tp5g08550, Tp1g29670, Tp2g22060, Tp3g33060, Tp3g14510, Tp6g25750, Tp6g01580, Tp5g01870, Tp5g29490, Tp7g35430, Tp6g37360, Tp7g14220, Tp7g16540, Tp3g33710, Tp5g31110, Tp1g26790, Tp1g38370, Tp5g24440, Tp6g38190,
Tp4g00360, Tp2g14990, Tp4g27760, Tp3g11240, Tp2g01270, Tp6g40080, Tp4g13390, Tp3g17280, Tp5g32250, Tp6g30170, Tp6g03980, Tp2g12590, Tp3g10610, Tp7g00290, Tp5g24120, Tp2g22510, Tp5g26970, Tp3g30410, Tp7g26920, Tp7g27230, Tp5g08530, Tp4g23970, Tp7g31350, Tp7g13060, Tp5g23850,
Tp4g21050, Tp4g01070, Tp6g12990, Tp2g00280, Tp3g33890, Tp1g12060, Tp6g12970, Tp2g30400, Tp1g03860, Tp3g15150, Tp4g18190, Tp1g30470, Tp6g01610, Tp1g05460, Tp7g26820, Tp2g28320, Tp1g14700, Tp6g09920, Tp6g20700, Tp7g27630, Tp6g08590, Tp6g31500, Tp2g24350, Tp2g14060, Tp1g28210,
Tp2g18250, Tp1g24780, Tp5g23540, Tp7g27670, Tp7g36160, Tp2g04500, Tp6g32460, Tp6g40810, Tp1g22360, Tp7g19660, Tp3g06510, Tp7g28220, Tp6g11860, Tp2g13400, Tp6g20140, Tp7g30520, Tp1g00710, Tp2g02850, Tp2g19390, Tp5g29180, Tp3g31820, Tp1g16610, Tp6g25040, Tp1g01090, Tp3g13880,
Tp3g01740, Tp3g06010, Tp3g03920, Tp2g26640, Tp3g23600, Tp5g01810, Tp5g08290, Tp6g21410, Tp3g31400, Tp5g02130, Tp7g31070, Tp6g25120, Tp7g19940, Tp4g14320, Tp1g14600, Tp3g01100, Tp2g12120, Tp1g34140, Tp7g29070, Tp3g31410, Tp3g10740, Tp5g25930, Tp4g11390, Tp2g13450, Tp7g12720,
Tp3g22170, Tp6g25610, Tp6g01010, Tp3g00700, Tp1g41840, Tp1g10810, Tp7g16760, Tp7g24180, Tp3g10580, Tp7g16790, Tp6g28900, Tp1g33080, Tp7g34800, Tp5g11760, Tp6g41020, Tp2g29080, Tp1g02960, Tp4g22380, Tp1g27890, Tp4g24410, Tp6g28650, Tp6g03820, Tp6g34430, Tp3g17910, Tp6g21510,
Tp2g16300, Tp3g07710, Tp1g04850, Tp6g23310, Tp4g27070, Tp5g22500, Tp5g11810, Tp7g26170, Tp6g01270, Tp6g32320, Tp3g00130, Tp2g03890, Tp4g21270, Tp1g21940, Tp5g02580, Tp5g35420, Tp1g37550, Tp1g34700, Tp7g01150, Tp6g37320, Tp2g18070, Tp3g20780, Tp1g27900, Tp3g18700, Tp7g32060,
Tp5g18490, Tp3g32900, Tp4g26490, Tp4g29020, Tp6g40490, Tp2g05970, Tp2g18290, Tp7g18310, Tp3g11900, Tp3g09120, Tp5g11000, Tp5g07070, Tp1g08320, Tp5g32580, Tp6g23010, Tp2g30220, Tp3g34110, Tp6g15870, Tp3g25380, Tp4g21330, Tp6g27270, Tp7g14330, Tp6g01290, Tp6g39700, Tp2g27260,
Tp4g02190, Tp5g30030, Tp4g14930, Tp1g11870, Tp2g26210, Tp4g18450, Tp6g19910, Tp6g23340, Tp7g36560, Tp2g12480, Tp3g33030, Tp6g16330, Tp6g19010, Tp1g23650, Tp5g30360, Tp1g22150, Tp3g03970, Tp4g22480, Tp7g21590, Tp6g14780, Tp1g26120, Tp2g24710, Tp1g26880, Tp1g02570, Tp3g20090,
Tp3g10570, Tp6g16190, Tp4g18970, Tp1g28610, Tp3g17890, Tp5g29110, Tp2g03260, Tp2g04570, Tp2g11240, Tp1g06340, Tp7g29040, Tp5g07410, Tp6g00740, Tp6g25760, Tp3g06480, Tp5g02110, Tp5g35530, Tp4g04240, Tp3g05630, Tp6g34370, Tp7g27360, Tp7g29810, Tp6g25780, Tp6g27470, Tp3g33050,
Tp6g04140, Tp5g01880, Tp1g33640, Tp7g21540, Tp1g01580, Tp5g28820, Tp1g38810, Tp2g00310, Tp2g17330, Tp7g26830, Tp6g34490, Tp2g00580, Tp3g06840, Tp6g38950, Tp1g00020, Tp3g33700, Tp2g02180, Tp1g21340, Tp1g37890, Tp2g29630, Tp7g01990, Tp6g19900, Tp4g12540, Tp7g19840, Tp7g21030,
Tp5g25260, Tp3g08840, Tp7g24630, Tp3g17070, Tp4g20510, Tp7g19590, Tp5g34250, Tp6g25550, Tp3g03130, Tp6g13450, Tp4g22090, Tp5g07800, Tp1g30310, Tp3g14450, Tp6g06370, Tp2g30620, Tp3g02040, Tp7g16870, Tp1g22950, Tp5g07240, Tp4g01040, Tp2g12930, Tp2g25270, Tp6g21420, Tp3g18430,
Tp4g27750, Tp1g13380, Tp2g01770, Tp7g37520, Tp2g27730, Tp4g28610, Tp1g38910, Tp5g25200, Tp3g20510, Tp2g08900, Tp5g26530, Tp2g26610, Tp6g32290, Tp6g29800, Tp7g13210, Tp1g05370, Tp5g08980, Tp6g22580, Tp7g29030, Tp7g00170, Tp1g21660, Tp5g22810, Tp1g33900, Tp6g24040, Tp1g13050,
Tp6g07420, Tp1g17520, Tp3g34100, Tp7g30460, Tp4g18370, Tp5g31990, Tp5g35160, Tp5g03690, Tp7g25960, Tp3g18080, Tp5g00680, Tp5g13030, Tp7g18490, Tp7g21400, Tp2g22500, Tp4g12880, Tp2g26630, Tp2g09610, Tp3g03710, Tp2g26950, Tp4g03250, Tp5g00030, Tp1g20160, Tp6g04040, Tp5g30690,
Tp2g26710, Tp2g10310, Tp7g33770, Tp6g34780, Tp5g08790, Tp4g15910, Tp1g12050, Tp3g02440, Tp3g33600, Tp3g07300, Tp7g18640, Tp7g22450, Tp5g12720, Tp6g20910, Tp1g09930, Tp2g09020, Tp2g06360, Tp4g11380, Tp5g30760, Tp4g12640, Tp3g10720, Tp4g20020, Tp2g23630, Tp6g21150, Tp7g26010,
Tp6g06070, Tp1g10720, Tp1g22670, Tp2g03490, Tp2g06030, Tp3g33410, Tp5g16230, Tp1g15220, Tp4g17480, Tp7g20380, Tp5g34620, Tp3g07040, Tp5g05690, Tp4g27960, Tp6g36890, Tp3g27650, Tp7g34320
